L-threonine biosynthesis in Paramagnetospirillum magneticum AMB-1

Class: Amino-acid biosynthesis. Proteins placed by automatic annotation (unreviewed entries).

Sub-pathway: L-threonine from L-aspartate
Step 1 of 5: aspartate kinase (EC 2.7.2.4). Genes: amb1612 (Q2W6V9)
  L-aspartate + ATP = 4-phospho-L-aspartate + ADP [RHEA:23776]
Step 2 of 5: aspartate-semialdehyde dehydrogenase (EC 1.2.1.11). Genes: asd (amb0587, Q2W9T4)
  L-aspartate 4-semialdehyde + phosphate + NADP(+) = 4-phospho-L-aspartate + NADPH + H(+) [RHEA:24284]

Not placed at a step:
Other members. Genes: amb3728 (Q2W0U3)
